Mitotic Prometaphase

Organism: Drosophila melanogaster
Source: Reactome R-DME-68877; GO: mitotic prometaphase (GO:0000236)

Inferred computationally, by protein orthology, from the curated human pathway; names of forms and residue numbers follow that pathway's proteins.

Part of: M Phase
Contains the pathways:
- EML4 and NUDC in mitotic spindle formation
- Condensation of Prometaphase Chromosomes
- Resolution of Sister Chromatid Cohesion

Genes (sub-pathways included) (19): Cap-D2, Cap-G, Cdk1, CkIIalpha, CkIIbeta, CycB, DCX-EMAP, Pp1alpha-96A, SA1, SA2, SMC1, SMC2, SMC3, barr, nudC, pds5, polo, vtd, wapl